# Alanine, aspartate and glutamate metabolism - Helcobacillus massiliensis
KEGG pathway hmm00250
Organism: Helcobacillus massiliensis (Prokaryotes > Bacteria > Actinomycetota > Helcobacillus)
Derived from the reference map by orthology, which does not show that the pathway is active here.
Only part of this genome's gene assignments is listed here.
Class: Metabolism > Amino acid metabolism

## GABA (gamma-Aminobutyrate) shunt (module M00027, partly present)
1. L-Glutamate => 4-Aminobutanoate. Reaction R00261.
2. 4-Aminobutanoate <=> Succinate semialdehyde. 4-Aminobutanoate + 2-Oxoglutarate <=> Succinate semialdehyde + L-Glutamate (R01648, EC 2.6.1.19). Catalysed by 4-aminobutyrate aminotransferase: R3I40_08860.
3. Succinate semialdehyde => Succinate. Succinate semialdehyde + NAD+ + H2O <=> Succinate + NADH + H+ (R00713, EC 1.2.1.16). Catalysed by succinate-semialdehyde dehydrogenase / glutarate-semialdehyde dehydrogenase: R3I40_11135. Alternatively: Succinate semialdehyde + NADP+ + H2O <=> Succinate + NADPH + H+ (R00714, EC 1.2.1.16, 1.2.1.79). Catalysed by succinate-semialdehyde dehydrogenase / glutarate-semialdehyde dehydrogenase: R3I40_11135.

## Further reactions
L-Glutamate <=> Ammonia + 2-Oxoglutarate. L-Glutamate + NADP+ + H2O <=> 2-Oxoglutarate + Ammonia + NADPH + H+ (R00248, EC 1.4.1.4). Catalysed by glutamate dehydrogenase (NADP+): gdhA (R3I40_09990).
L-Glutamate => L-Glutamine. ATP + L-Glutamate + Ammonia <=> ADP + Orthophosphate + L-Glutamine (R00253, EC 6.3.1.2). Catalysed by glutamine synthetase: glnA (R3I40_05265), R3I40_05295, R3I40_08845.
L-Glutamine => Ammonia + L-Glutamate. L-Glutamine + H2O <=> L-Glutamate + Ammonia (R00256, EC 3.5.1.2, 6.3.5.5). Catalysed by glutaminase: glsA (R3I40_04060); carbamoyl-phosphate synthase large subunit: carB (R3I40_04505); carbamoyl-phosphate synthase small subunit: carA (R3I40_04500); phosphoribosylformylglycinamidine synthase subunit PurQ / glutaminase: purQ (R3I40_07330).
L-Glutamine => Carbamoyl phosphate. 2 ATP + L-Glutamine + HCO3- + H2O <=> 2 ADP + Orthophosphate + L-Glutamate + Carbamoyl phosphate (R00575, EC 6.3.5.5). Catalysed by carbamoyl-phosphate synthase large subunit: carB; carbamoyl-phosphate synthase small subunit: carA.
L-Glutamine => D-Glucosamine 6-phosphate. L-Glutamine + D-Fructose 6-phosphate <=> L-Glutamate + D-Glucosamine 6-phosphate (R00768, EC 2.6.1.16). Catalysed by glutamine---fructose-6-phosphate transaminase (isomerizing): glmS (R3I40_07240).
L-Glutamine => 5-Phosphoribosylamine. 5-Phosphoribosylamine + Diphosphate + L-Glutamate <=> L-Glutamine + 5-Phospho-alpha-D-ribose 1-diphosphate + H2O (R01072, EC 2.4.2.14). Catalysed by amidophosphoribosyltransferase: purF (R3I40_08075).
(S)-1-Pyrroline-5-carboxylate <=> L-Glutamate. (S)-1-Pyrroline-5-carboxylate + NAD+ + 2 H2O <=> L-Glutamate + NADH + H+ (R00707, EC 1.2.1.88). Catalysed by RHH-type transcriptional regulator, proline utilization regulon repressor / proline dehydrogenase / delta 1-pyrroline-5-carboxylate dehydrogenase: R3I40_05635.
(S)-1-Pyrroline-5-carboxylate <=> L-Glutamate. (S)-1-Pyrroline-5-carboxylate + NADP+ + 2 H2O <=> L-Glutamate + NADPH + H+ (R00708, EC 1.2.1.88). Catalysed by RHH-type transcriptional regulator, proline utilization regulon repressor / proline dehydrogenase / delta 1-pyrroline-5-carboxylate dehydrogenase: R3I40_05635.
L-Alanine <=> Pyruvate. L-Alanine + 2-Oxoglutarate <=> Pyruvate + L-Glutamate (R00258, EC 2.6.1.2). Catalysed by alanine-synthesizing transaminase: R3I40_08690.
Pyruvate => L-Alanine. L-Alanine + NAD+ + H2O <=> Pyruvate + Ammonia + NADH + H+ (R00396, EC 1.4.1.1). Catalysed by alanine dehydrogenase: ald (R3I40_04460).
L-Aspartate <=> Oxaloacetate. L-Aspartate + 2-Oxoglutarate <=> Oxaloacetate + L-Glutamate (R00355, EC 2.6.1.1). Catalysed by aspartate aminotransferase: R3I40_07700.
L-Asparagine => L-Aspartate. L-Asparagine + H2O <=> L-Aspartate + Ammonia (R00485, EC 3.5.1.1). Catalysed by L-asparaginase: R3I40_09535.
L-Aspartate => Fumarate. L-Aspartate <=> Fumarate + Ammonia (R00490, EC 4.3.1.1). Catalysed by aspartate ammonia-lyase: aspA (R3I40_07730).
L-Aspartate <=> L-Asparagine. ATP + L-Aspartate + L-Glutamine + H2O <=> AMP + Diphosphate + L-Asparagine + L-Glutamate (R00578, EC 6.3.5.4). Catalysed by asparagine synthase (glutamine-hydrolysing): asnB (R3I40_04805).
L-Aspartate => N6-(1,2-Dicarboxyethyl)-AMP. GTP + IMP + L-Aspartate <=> GDP + Orthophosphate + N6-(1,2-Dicarboxyethyl)-AMP (R01135, EC 6.3.4.4). Catalysed by adenylosuccinate synthase: R3I40_08095.
N6-(1,2-Dicarboxyethyl)-AMP => Fumarate. N6-(1,2-Dicarboxyethyl)-AMP <=> Fumarate + AMP (R01083, EC 4.3.2.2). Catalysed by adenylosuccinate lyase: purB (R3I40_00530).
L-Aspartate => N-Carbamoyl-L-aspartate. Carbamoyl phosphate + L-Aspartate <=> Orthophosphate + N-Carbamoyl-L-aspartate (R01397, EC 2.1.3.2). Catalysed by aspartate carbamoyltransferase catalytic subunit: R3I40_04485.
L-Aspartate => N-(L-Arginino)succinate. ATP + L-Citrulline + L-Aspartate <=> AMP + Diphosphate + N-(L-Arginino)succinate (R01954, EC 6.3.4.5). Catalysed by argininosuccinate synthase: R3I40_02170.
N-(L-Arginino)succinate => Fumarate. N-(L-Arginino)succinate <=> Fumarate + L-Arginine (R01086, EC 4.3.2.1). Catalysed by argininosuccinate lyase: argH (R3I40_02175).
